MapMan bin: Protein homeostasis > ubiquitin-proteasome system > membrane-associated protein degradation > inner nuclear membrane-associated protein degradation (INMAD)
Species: Zostera marina
Database: MapMan bin assignment (PLAZA 5.0)
Identifier: 19.2.4.5
Parent bin: Protein homeostasis > ubiquitin-proteasome system > membrane-associated protein degradation
Child terms with annotated genes: Protein homeostasis > ubiquitin-proteasome system > membrane-associated protein degradation > inner nuclear membrane-associated protein degradation (INMAD) > substrate-to-CDC48 bridging factor (PUX3/4/5) (1)

Protein homeostasis > ubiquitin-proteasome system > membrane-associated protein degradation > inner nuclear membrane-associated protein degradation (INMAD) > substrate-to-CDC48 bridging factor (PUX3/4/5) (1):
Zosma01g28490
